EMBL GEMs Kiloniella spongiae MEBiC09566: Citric Acid Cycle
Organism: Kiloniella spongiae MEBiC09566
10 reactions and 13 genes.
The model file names no subsystems; reactions are grouped by the subsystem or pathway that their identifiers have in BiGG, VMH, KEGG or MetaCyc, so a group may be only a fragment of its pathway.

- CoA + S Succinyldihydrolipoamide -> Succinyl-CoA + Dihydrolipoamide in the cytosol. Oxoglutarate dehydrogenase (dihydrolipoamide S-succinyltransferase) (EC 2.3.1.61), no gene assigned.
- ATP + CoA + Succinate <-> ADP + Phosphate + Succinyl-CoA in the cytosol. Succinyl-CoA synthetase (ADP-forming) (EC 6.2.1.5), encoded by (WP_047764967.1 and WP_047764968.1) or (WP_047764967.1 and WP_047765140.1) or (WP_047764968.1 and WP_047765141.1).
- Fumarate + H2O <-> L-Malate in the cytosol. Fumarase (EC 4.2.1.2), encoded by WP_047762197.1.
- L-Malate + NAD+ <-> H+ + NADH + Oxaloacetate in the cytosol. Malate dehydrogenase (EC 1.1.1.37), encoded by WP_047765056.1.
- Acetyl-CoA + H2O + Oxaloacetate -> Citrate + CoA + H+ in the cytosol. Citrate synthase (EC 2.3.3.3), encoded by WP_047763452.1.
- Citrate <-> Isocitrate in the cytosol. Aconitase (EC 4.2.1.3), encoded by WP_047762193.1 or WP_047762845.1.
- Cis-Aconitate + H2O <-> Isocitrate in the cytosol. Aconitase (half-reaction B, Isocitrate hydro-lyase) (EC 4.2.1.3), encoded by WP_047762193.1 or WP_047762845.1.
- Isocitrate + NADP+ <-> 2-Oxoglutarate + CO2 + NADPH in the cytosol. Isocitrate dehydrogenase (NADP) (EC 1.1.1.42), encoded by WP_047764807.1.
- 2-Oxoglutarate + CoA + NAD+ -> CO2 + NADH + Succinyl-CoA in the cytosol. 2-Oxogluterate dehydrogenase (EC 2.3.1.61), encoded by WP_047762809.1 and WP_047764965.1 and WP_047764966.1.
- Citrate <-> Cis-Aconitate + H2O in the cytosol. Aconitase (half-reaction A, Citrate hydro-lyase) (EC 4.2.1.3), encoded by WP_047762193.1 or WP_047762845.1.

Genes: WP_047762193.1, WP_047762845.1, WP_047762809.1, WP_047764965.1, WP_047764966.1, WP_047763452.1, WP_047762197.1, WP_047764807.1, WP_047765056.1, WP_047764967.1, WP_047764968.1, WP_047765140.1, WP_047765141.1